Spermidine biosynthesis in Nocardia nova SH22a

Class: Amine and polyamine biosynthesis. Proteins placed by automatic annotation (unreviewed entries).

Sub-pathway: spermidine from putrescine
Step 1 of 1: spermidine synthase (EC 2.5.1.16). Genes: speE (NONO_c53480, W5TMA2)
  S-adenosyl 3-(methylsulfanyl)propylamine + putrescine = S-methyl-5'-thioadenosine + spermidine + H(+) [RHEA:12721]
